Organism: Aliidongia dinghuensis. Proteins placed by automatic annotation (unreviewed entries).

Other members. Genes: GCM10011611_09560 (A0A8J3E220)

Pathway: nitrate reduction (assimilation) (nitrogen metabolism) in Aliidongia dinghuensis.
